AGORA2 Lactobacillus salivarius ERR2221301: Glutamate metabolism
Organism: Lactobacillus salivarius ERR2221301
5 reactions and 4 genes.
Reactions are grouped by the subsystem they have in other AGORA2 strains.

1. D-alanine transaminase (ALATA_D), EC 2.6.1.21
   2-Oxoglutarate + D-alanine <=> D-Glutamate + Pyruvate  (cytoplasm)
   Genes: ERR2221301.contigs.RAST.CDS.1251

2. glutamate racemase (GLUR), EC 5.1.1.3
   D-Glutamate <=> L-glutamate  (cytoplasm)
   Genes: ERR2221301.contigs.RAST.CDS.1863

3. Glutamine Synthetase (GLNS), EC 6.3.1.2
   ATP + L-glutamate + Ammonium => ADP + L-glutamine + proton + hydrogenphosphate  (cytoplasm)
   Genes: ERR2221301.contigs.RAST.CDS.1383

4. Glutamate Decarboxylase (GLUDC), EC 4.1.1.15
   L-glutamate + proton => 4-Aminobutanoate + Carbon dioxide  (cytoplasm)

5. glutamate dehydrogenase (NADP) (GLUDy), EC 1.4.1.4
   L-glutamate + Water + Nicotinamide adenine dinucleotide phosphate <=> 2-Oxoglutarate + proton + Nicotinamide adenine dinucleotide phosphate - reduced + Ammonium  (cytoplasm)
   Genes: ERR2221301.contigs.RAST.CDS.501

Genes: ERR2221301.contigs.RAST.CDS.1251, ERR2221301.contigs.RAST.CDS.1383, ERR2221301.contigs.RAST.CDS.501, ERR2221301.contigs.RAST.CDS.1863